Gluconeogenesis in Jannaschia pohangensis

Class: Carbohydrate biosynthesis. Proteins placed by automatic annotation (unreviewed entries).

Member: glucose-6-phosphate isomerase (EC 5.3.1.9). Genes: pgi (SAMN04488095_0729, A0A1I3HWN9)
  alpha-D-glucose 6-phosphate = beta-D-fructose 6-phosphate [RHEA:11816]
Member: triose-phosphate isomerase (EC 5.3.1.1). Genes: tpiA (SAMN04488095_0793, A0A1I3I2V5)
  D-glyceraldehyde 3-phosphate = dihydroxyacetone phosphate [RHEA:18585]
Member: phosphoenolpyruvate carboxykinase (ATP) (EC 4.1.1.49). Genes: pckA (SAMN04488095_1514, A0A1I3LG78)
  oxaloacetate + ATP = phosphoenolpyruvate + ADP + CO2 [RHEA:18617]
Member: pyruvate carboxylase (EC 6.4.1.1). Genes: SAMN04488095_1162 (A0A1I3J0E3)
  hydrogencarbonate + pyruvate + ATP = oxaloacetate + ADP + phosphate + H(+) [RHEA:20844]
